Organism: Sphingobacterium zhuxiongii. Proteins placed by automatic annotation (unreviewed entries).

Sub-pathway: L-tryptophan from chorismate
Step 3 of 5: phosphoribosylanthranilate isomerase (EC 5.3.1.24). Genes: trpF (GFH32_02945, A0A5Q0Q5M5)
  N-(5-phospho-beta-D-ribosyl)anthranilate = 1-(2-carboxyphenylamino)-1-deoxy-D-ribulose 5-phosphate [RHEA:21540]
Step 4 of 5: indole-3-glycerol-phosphate synthase (EC 4.1.1.48). Genes: trpC (GFH32_16025, A0A5Q0QD23)
  1-(2-carboxyphenylamino)-1-deoxy-D-ribulose 5-phosphate + H(+) = (1S,2R)-1-C-(indol-3-yl)glycerol 3-phosphate + CO2 + H2O [RHEA:23476]
Step 5 of 5: tryptophan synthase (EC 4.2.1.20). Genes: trpA (GFH32_02935, A0A5Q0Q5J1), trpB (GFH32_02940, A0A5Q0Q7K4)
  (1S,2R)-1-C-(indol-3-yl)glycerol 3-phosphate + L-serine = D-glyceraldehyde 3-phosphate + L-tryptophan + H2O [RHEA:10532]

Pathway: L-tryptophan biosynthesis (amino-acid biosynthesis) in Sphingobacterium zhuxiongii.
